2-deoxy-D-ribose 1-phosphate degradation in Amazona collaria

Class: Carbohydrate degradation. Proteins placed by automatic annotation (unreviewed entries).

Sub-pathway: D-glyceraldehyde 3-phosphate and acetaldehyde from 2-deoxy-alpha-D-ribose 1-phosphate
Step 2 of 2: deoxyribose-phosphate aldolase (EC 4.1.2.4). Genes: ENSACOG00000017040.1 (A0A8B9GLM0)
  2-deoxy-D-ribose 5-phosphate = D-glyceraldehyde 3-phosphate + acetaldehyde [RHEA:12821]
